Detoxification

Organism: Actinidia chinensis
Source: Plant Reactome R-ACH-9613003

Inferred computationally, by protein orthology, from the curated rice pathway; names of forms and residue numbers follow that pathway's proteins.

Part of: Metabolism and regulation
Sub-pathways:
- Reactive oxygen species (ROS) homeostasis

Members (sub-pathways included) (21): CEY00_Acc02790, CEY00_Acc03641, CEY00_Acc04336, CEY00_Acc07257, CEY00_Acc12926, CEY00_Acc13591, CEY00_Acc14926, CEY00_Acc15636, CEY00_Acc16308, CEY00_Acc16953, CEY00_Acc19271, CEY00_Acc20054, CEY00_Acc20575, CEY00_Acc22834, CEY00_Acc27256, CEY00_Acc27865, CEY00_Acc27892, CEY00_Acc28321, CEY00_Acc30117, CEY00_Acc32173, CEY00_Acc33148
Oryza sativa Japonica Group genes: RBOHE, RBOHF